# Toluene degradation - Flavobacterium panici
KEGG pathway fpb00623
Organism: Flavobacterium panici (Prokaryotes > Bacteria > Bacteroidota > Flavobacterium)
Derived from the reference map by orthology, which does not show that the pathway is active here.
Class: Metabolism > Xenobiotics biodegradation and metabolism

[Reactions]
* 3-Chloro-2-methyldienelactone => 3-Chloro-2-methylmaleylacetate. 3-Chloro-2-methyldienelactone + H2O <=> 3-Chloro-2-methylmaleylacetate (R09220, EC 3.1.1.45). Catalysed by carboxymethylenebutenolidase: NLJ00_20485.
* 2-Chloro-5-methyl-cis-dienelactone => 2-Chloro-5-methylmaleylacetate. 2-Chloro-5-methyl-cis-dienelactone + H2O <=> 2-Chloro-5-methylmaleylacetate (R09222, EC 3.1.1.45). Catalysed by carboxymethylenebutenolidase: NLJ00_20485.
